Diterpenoid biosynthesis in Selaginella moellendorffii
Subsystem of Path2Models BMID000000141431, a genome-scale metabolic model of Selaginella moellendorffii. It holds 3 reactions and 5 genes.
The model assigns no subsystems; reactions are grouped by the KEGG pathway of their KEGG reaction, so a group may be only a fragment of its pathway. Arrows are two-way because the pipeline did not curate directions.

1. ent-Copalyl-diphosphate lyase, EC 5.5.1.13
   Geranylgeranyl diphosphate <-> ent-copalyl diphosphate  (intracellular)
   Genes: LOC9655852 [SELMODRAFT_402532] or LOC9635392 [SELMODRAFT_408338]

2. (gibberellin-20),2-oxoglutarate:oxygen oxidoreductase (3beta-hydroxylating), EC 1.14.11.-, 1.14.11.15
   CO(2) + gibberellin A4 + succinate(2-) <-> 2-oxoglutarate + gibberellin A9 + dioxygen  (intracellular)
   Genes: LOC9658086 [SELMODRAFT_450789]

3. geranylgeranyl-diphosphate diphosphohydrolase [(13E)-labda-7,13-dien-15-ol-forming], EC 3.1.7.10
   Geranylgeranyl diphosphate + H2O <-> diphosphate(3-) + (13E)-labda-7,13-dien-15-ol  (intracellular)
   Genes: LOC9648203 [SELMODRAFT_112927] or LOC9644782 [SELMODRAFT_120716]